Glycerolipid metabolism in Zalophus californianus

Class: Lipid metabolism. Proteins placed by automatic annotation (unreviewed entries).

Member: diacylglycerol kinase (ATP) (EC 2.7.1.107). Genes: DGKH (A0A6J2CJ32), DGKK (A0A6J2E8W5), DGKD (A0A6P9F616)
  a 1,2-diacyl-sn-glycerol + ATP = a 1,2-diacyl-sn-glycero-3-phosphate + ADP + H(+) [RHEA:10272]
  1,2-di-(9Z-octadecenoyl)-sn-glycerol + ATP = 1,2-di-(9Z-octadecenoyl)-sn-glycero-3-phosphate + ADP + H(+) [RHEA:40327]
Member: diacylglycerol kinase (ATP) (EC 2.7.1.107); ceramide kinase (EC 2.7.1.138); acylglycerol kinase (EC 2.7.1.94). Genes: AGK (A0A6J2BI63)
  a 1,2-diacyl-sn-glycerol + ATP = a 1,2-diacyl-sn-glycero-3-phosphate + ADP + H(+) [RHEA:10272]
  1,2-di-(9Z-octadecenoyl)-sn-glycerol + ATP = 1,2-di-(9Z-octadecenoyl)-sn-glycero-3-phosphate + ADP + H(+) [RHEA:40327]
  an N-acylsphing-4-enine + ATP = an N-acylsphing-4-enine 1-phosphate + ADP + H(+) [RHEA:17929]
  1-hexadecanoyl-sn-glycerol + ATP = 1-hexadecanoyl-sn-glycero-3-phosphate + ADP + H(+) [RHEA:43308]
  N-(hexanoyl)sphing-4-enine + ATP = N-hexanoylsphing-4-enine 1-phosphate + ADP + H(+) [RHEA:43312]
  2-(5Z,8Z,11Z,14Z-eicosatetraenoyl)-glycerol + ATP = 2-(5Z,8Z,11Z,14Z-eicosatetraenoyl)-sn-glycero-3-phosphate + ADP + H(+) [RHEA:43316]
  a monoacylglycerol + ATP = a monoacyl-sn-glycero-3-phosphate + ADP + H(+) [RHEA:19293]
  a 1-acyl-sn-glycerol + ATP = a 1-acyl-sn-glycero-3-phosphate + ADP + H(+) [RHEA:33747]
  1-(5Z,8Z,11Z,14Z-eicosatetraenoyl)-sn-glycerol + ATP = 1-(5Z,8Z,11Z,14Z-eicosatetraenoyl)-sn-glycero-3-phosphate + ADP + H(+) [RHEA:43328]
  a 2-acylglycerol + ATP = a 2-acyl-sn-glycerol 3-phosphate + ADP + H(+) [RHEA:39847]
  1-(9Z-octadecenoyl)-sn-glycerol + ATP = 1-(9Z-octadecenoyl)-sn-glycero-3-phosphate + ADP + H(+) [RHEA:41079]
Member: diacylglycerol kinase (ATP) (EC 2.7.1.107). Genes: DGKI (A0A6J2BBW3)
  a 1,2-diacyl-sn-glycerol + ATP = a 1,2-diacyl-sn-glycero-3-phosphate + ADP + H(+) [RHEA:10272]
  1,2-di-(9Z-octadecenoyl)-sn-glycerol + ATP = 1,2-di-(9Z-octadecenoyl)-sn-glycero-3-phosphate + ADP + H(+) [RHEA:40327]
  1-octadecanoyl-2-(5Z,8Z,11Z,14Z-eicosatetraenoyl)-sn-glycerol + ATP = 1-octadecanoyl-2-(5Z,8Z,11Z,14Z-eicosatetraenoyl)-sn-glycero-3-phosphate + ADP + H(+) [RHEA:40323]
Member: diacylglycerol kinase (ATP) (EC 2.7.1.107). Genes: DGKI (A0A6J2BEY7)
  a 1,2-diacyl-sn-glycerol + ATP = a 1,2-diacyl-sn-glycero-3-phosphate + ADP + H(+) [RHEA:10272]
  1,2-di-(9Z-octadecenoyl)-sn-glycerol + ATP = 1,2-di-(9Z-octadecenoyl)-sn-glycero-3-phosphate + ADP + H(+) [RHEA:40327]
  1-octadecanoyl-2-(5Z,8Z,11Z,14Z-eicosatetraenoyl)-sn-glycerol + ATP = 1-octadecanoyl-2-(5Z,8Z,11Z,14Z-eicosatetraenoyl)-sn-glycero-3-phosphate + ADP + H(+) [RHEA:40323]
  1-octadecanoyl-2-(9Z,12Z)-octadecadienoyl-sn-glycerol + ATP = 1-octadecanoyl-2-(9Z,12Z-octadecadienoyl)-sn-glycero-3-phosphate + ADP + H(+) [RHEA:40339]
Member: diacylglycerol kinase (ATP) (EC 2.7.1.107). Genes: DGKG (A0A6J2CIG4)
  a 1,2-diacyl-sn-glycerol + ATP = a 1,2-diacyl-sn-glycero-3-phosphate + ADP + H(+) [RHEA:10272]
  1,2-di-(9Z-octadecenoyl)-sn-glycerol + ATP = 1,2-di-(9Z-octadecenoyl)-sn-glycero-3-phosphate + ADP + H(+) [RHEA:40327]
  1-octadecanoyl-2-(5Z,8Z,11Z,14Z-eicosatetraenoyl)-sn-glycerol + ATP = 1-octadecanoyl-2-(5Z,8Z,11Z,14Z-eicosatetraenoyl)-sn-glycero-3-phosphate + ADP + H(+) [RHEA:40323]
  1,2-didecanoyl-sn-glycerol + ATP = 1,2-didecanoyl-sn-glycero-3-phosphate + ADP + H(+) [RHEA:43428]
Member: diacylglycerol kinase (ATP) (EC 2.7.1.107); alkylglycerol kinase (EC 2.7.1.93). Genes: DGKA (A0A6J2D275)
  a 1,2-diacyl-sn-glycerol + ATP = a 1,2-diacyl-sn-glycero-3-phosphate + ADP + H(+) [RHEA:10272]
  1,2-di-(9Z-octadecenoyl)-sn-glycerol + ATP = 1,2-di-(9Z-octadecenoyl)-sn-glycero-3-phosphate + ADP + H(+) [RHEA:40327]
  1-octadecanoyl-2-(5Z,8Z,11Z,14Z-eicosatetraenoyl)-sn-glycerol + ATP = 1-octadecanoyl-2-(5Z,8Z,11Z,14Z-eicosatetraenoyl)-sn-glycero-3-phosphate + ADP + H(+) [RHEA:40323]
  1,2-didecanoyl-sn-glycerol + ATP = 1,2-didecanoyl-sn-glycero-3-phosphate + ADP + H(+) [RHEA:43428]
  a 1-O-alkyl-sn-glycerol + ATP = a 1-O-alkyl-sn-glycero-3-phosphate + ADP + H(+) [RHEA:16937]
  1-O-hexadecyl-sn-glycerol + ATP = 1-O-hexadecyl-sn-glycero-3-phosphate + ADP + H(+) [RHEA:41672]
  1-O-hexadecyl-2-acetyl-sn-glycerol + ATP = 1-O-hexadecyl-2-acetyl-sn-glycero-3-phosphate + ADP + H(+) [RHEA:41676]
  1-O-alkyl-2-acyl-sn-glycerol + ATP = 1-O-alkyl-2-acyl-sn-glycero-3-phosphate + ADP + H(+) [RHEA:44072]
  1-O-hexadecyl-2-(5Z,8Z,11Z,14Z-eicosatetraenoyl)-sn-glycerol + ATP = 1-O-hexadecyl-2-(5Z,8Z,11Z,14Z-eicosatetraenoyl)-sn-glycero-3-phosphate + ADP + H(+) [RHEA:40403]
  1-hexadecanoyl-2-(9Z-octadecenoyl)-sn-glycerol + ATP = 1-hexadecanoyl-2-(9Z-octadecenoyl)-sn-glycero-3-phosphate + ADP + H(+) [RHEA:43416]
  1-O-hexadecyl-2-(9Z-octadecenoyl)-sn-glycerol + ATP = 1-O-hexadecyl-2-(9Z-octadecenoyl)-sn-glycero-3-phosphate + ADP + H(+) [RHEA:40407]
  2-(9Z-octadecenoyl)-glycerol + ATP = 2-(9Z-octadecenoyl)-sn-glycero-3-phosphate + ADP + H(+) [RHEA:63328]
  1,2-dihexadecanoyl-sn-glycerol + ATP = 1,2-dihexadecanoyl-sn-glycero-3-phosphate + ADP + H(+) [RHEA:63324]
Member: diacylglycerol kinase (ATP) (EC 2.7.1.107); alkylglycerol kinase (EC 2.7.1.93). Genes: DGKA (A0A6J2D280)
  a 1,2-diacyl-sn-glycerol + ATP = a 1,2-diacyl-sn-glycero-3-phosphate + ADP + H(+) [RHEA:10272]
  1,2-di-(9Z-octadecenoyl)-sn-glycerol + ATP = 1,2-di-(9Z-octadecenoyl)-sn-glycero-3-phosphate + ADP + H(+) [RHEA:40327]
  1-octadecanoyl-2-(5Z,8Z,11Z,14Z-eicosatetraenoyl)-sn-glycerol + ATP = 1-octadecanoyl-2-(5Z,8Z,11Z,14Z-eicosatetraenoyl)-sn-glycero-3-phosphate + ADP + H(+) [RHEA:40323]
  1,2-didecanoyl-sn-glycerol + ATP = 1,2-didecanoyl-sn-glycero-3-phosphate + ADP + H(+) [RHEA:43428]
  a 1-O-alkyl-sn-glycerol + ATP = a 1-O-alkyl-sn-glycero-3-phosphate + ADP + H(+) [RHEA:16937]
  1-O-alkyl-2-acyl-sn-glycerol + ATP = 1-O-alkyl-2-acyl-sn-glycero-3-phosphate + ADP + H(+) [RHEA:44072]
  1-O-hexadecyl-sn-glycerol + ATP = 1-O-hexadecyl-sn-glycero-3-phosphate + ADP + H(+) [RHEA:41672]
  1-O-hexadecyl-2-acetyl-sn-glycerol + ATP = 1-O-hexadecyl-2-acetyl-sn-glycero-3-phosphate + ADP + H(+) [RHEA:41676]
  1-O-hexadecyl-2-(5Z,8Z,11Z,14Z-eicosatetraenoyl)-sn-glycerol + ATP = 1-O-hexadecyl-2-(5Z,8Z,11Z,14Z-eicosatetraenoyl)-sn-glycero-3-phosphate + ADP + H(+) [RHEA:40403]
  1-hexadecanoyl-2-(9Z-octadecenoyl)-sn-glycerol + ATP = 1-hexadecanoyl-2-(9Z-octadecenoyl)-sn-glycero-3-phosphate + ADP + H(+) [RHEA:43416]
  1-O-hexadecyl-2-(9Z-octadecenoyl)-sn-glycerol + ATP = 1-O-hexadecyl-2-(9Z-octadecenoyl)-sn-glycero-3-phosphate + ADP + H(+) [RHEA:40407]
  1,2-dihexadecanoyl-sn-glycerol + ATP = 1,2-dihexadecanoyl-sn-glycero-3-phosphate + ADP + H(+) [RHEA:63324]
  2-(9Z-octadecenoyl)-glycerol + ATP = 2-(9Z-octadecenoyl)-sn-glycero-3-phosphate + ADP + H(+) [RHEA:63328]
Member: diacylglycerol kinase (ATP) (EC 2.7.1.107). Genes: DGKB (A0A6J2BEV7)
  a 1,2-diacyl-sn-glycerol + ATP = a 1,2-diacyl-sn-glycero-3-phosphate + ADP + H(+) [RHEA:10272]
  1,2-di-(9Z-octadecenoyl)-sn-glycerol + ATP = 1,2-di-(9Z-octadecenoyl)-sn-glycero-3-phosphate + ADP + H(+) [RHEA:40327]
  1-octadecanoyl-2-(5Z,8Z,11Z,14Z-eicosatetraenoyl)-sn-glycerol + ATP = 1-octadecanoyl-2-(5Z,8Z,11Z,14Z-eicosatetraenoyl)-sn-glycero-3-phosphate + ADP + H(+) [RHEA:40323]
  1,2-didecanoyl-sn-glycerol + ATP = 1,2-didecanoyl-sn-glycero-3-phosphate + ADP + H(+) [RHEA:43428]
  1-octadecanoyl-2-(9Z,12Z)-octadecadienoyl-sn-glycerol + ATP = 1-octadecanoyl-2-(9Z,12Z-octadecadienoyl)-sn-glycero-3-phosphate + ADP + H(+) [RHEA:40339]
Member: diacylglycerol kinase (ATP) (EC 2.7.1.107); alkylglycerol kinase (EC 2.7.1.93). Genes: DGKA (A0A6J2D0S9)
  a 1,2-diacyl-sn-glycerol + ATP = a 1,2-diacyl-sn-glycero-3-phosphate + ADP + H(+) [RHEA:10272]
  1,2-di-(9Z-octadecenoyl)-sn-glycerol + ATP = 1,2-di-(9Z-octadecenoyl)-sn-glycero-3-phosphate + ADP + H(+) [RHEA:40327]
  1-octadecanoyl-2-(5Z,8Z,11Z,14Z-eicosatetraenoyl)-sn-glycerol + ATP = 1-octadecanoyl-2-(5Z,8Z,11Z,14Z-eicosatetraenoyl)-sn-glycero-3-phosphate + ADP + H(+) [RHEA:40323]
  1,2-didecanoyl-sn-glycerol + ATP = 1,2-didecanoyl-sn-glycero-3-phosphate + ADP + H(+) [RHEA:43428]
  1-O-hexadecyl-sn-glycerol + ATP = 1-O-hexadecyl-sn-glycero-3-phosphate + ADP + H(+) [RHEA:41672]
  1-O-hexadecyl-2-acetyl-sn-glycerol + ATP = 1-O-hexadecyl-2-acetyl-sn-glycero-3-phosphate + ADP + H(+) [RHEA:41676]
  a 1-O-alkyl-sn-glycerol + ATP = a 1-O-alkyl-sn-glycero-3-phosphate + ADP + H(+) [RHEA:16937]
  1-O-alkyl-2-acyl-sn-glycerol + ATP = 1-O-alkyl-2-acyl-sn-glycero-3-phosphate + ADP + H(+) [RHEA:44072]
  1-O-hexadecyl-2-(9Z-octadecenoyl)-sn-glycerol + ATP = 1-O-hexadecyl-2-(9Z-octadecenoyl)-sn-glycero-3-phosphate + ADP + H(+) [RHEA:40407]
  1-O-hexadecyl-2-(5Z,8Z,11Z,14Z-eicosatetraenoyl)-sn-glycerol + ATP = 1-O-hexadecyl-2-(5Z,8Z,11Z,14Z-eicosatetraenoyl)-sn-glycero-3-phosphate + ADP + H(+) [RHEA:40403]
  1-hexadecanoyl-2-(9Z-octadecenoyl)-sn-glycerol + ATP = 1-hexadecanoyl-2-(9Z-octadecenoyl)-sn-glycero-3-phosphate + ADP + H(+) [RHEA:43416]
  2-(9Z-octadecenoyl)-glycerol + ATP = 2-(9Z-octadecenoyl)-sn-glycero-3-phosphate + ADP + H(+) [RHEA:63328]
  1,2-dihexadecanoyl-sn-glycerol + ATP = 1,2-dihexadecanoyl-sn-glycero-3-phosphate + ADP + H(+) [RHEA:63324]
Member: diacylglycerol kinase (ATP) (EC 2.7.1.107); alkylglycerol kinase (EC 2.7.1.93). Genes: DGKA (A0A6J2D0S5)
  a 1,2-diacyl-sn-glycerol + ATP = a 1,2-diacyl-sn-glycero-3-phosphate + ADP + H(+) [RHEA:10272]
  1,2-di-(9Z-octadecenoyl)-sn-glycerol + ATP = 1,2-di-(9Z-octadecenoyl)-sn-glycero-3-phosphate + ADP + H(+) [RHEA:40327]
  1-octadecanoyl-2-(5Z,8Z,11Z,14Z-eicosatetraenoyl)-sn-glycerol + ATP = 1-octadecanoyl-2-(5Z,8Z,11Z,14Z-eicosatetraenoyl)-sn-glycero-3-phosphate + ADP + H(+) [RHEA:40323]
  1,2-didecanoyl-sn-glycerol + ATP = 1,2-didecanoyl-sn-glycero-3-phosphate + ADP + H(+) [RHEA:43428]
  1-O-hexadecyl-2-acetyl-sn-glycerol + ATP = 1-O-hexadecyl-2-acetyl-sn-glycero-3-phosphate + ADP + H(+) [RHEA:41676]
  1-O-alkyl-2-acyl-sn-glycerol + ATP = 1-O-alkyl-2-acyl-sn-glycero-3-phosphate + ADP + H(+) [RHEA:44072]
  1-O-hexadecyl-sn-glycerol + ATP = 1-O-hexadecyl-sn-glycero-3-phosphate + ADP + H(+) [RHEA:41672]
  a 1-O-alkyl-sn-glycerol + ATP = a 1-O-alkyl-sn-glycero-3-phosphate + ADP + H(+) [RHEA:16937]
  1-O-hexadecyl-2-(9Z-octadecenoyl)-sn-glycerol + ATP = 1-O-hexadecyl-2-(9Z-octadecenoyl)-sn-glycero-3-phosphate + ADP + H(+) [RHEA:40407]
  1-O-hexadecyl-2-(5Z,8Z,11Z,14Z-eicosatetraenoyl)-sn-glycerol + ATP = 1-O-hexadecyl-2-(5Z,8Z,11Z,14Z-eicosatetraenoyl)-sn-glycero-3-phosphate + ADP + H(+) [RHEA:40403]
  1-hexadecanoyl-2-(9Z-octadecenoyl)-sn-glycerol + ATP = 1-hexadecanoyl-2-(9Z-octadecenoyl)-sn-glycero-3-phosphate + ADP + H(+) [RHEA:43416]
  2-(9Z-octadecenoyl)-glycerol + ATP = 2-(9Z-octadecenoyl)-sn-glycero-3-phosphate + ADP + H(+) [RHEA:63328]
  1,2-dihexadecanoyl-sn-glycerol + ATP = 1,2-dihexadecanoyl-sn-glycero-3-phosphate + ADP + H(+) [RHEA:63324]
Member: diacylglycerol kinase (ATP) (EC 2.7.1.107). Genes: DGKE (A0A6J2FKN3)
  a 1,2-diacyl-sn-glycerol + ATP = a 1,2-diacyl-sn-glycero-3-phosphate + ADP + H(+) [RHEA:10272]
  1,2-di-(9Z-octadecenoyl)-sn-glycerol + ATP = 1,2-di-(9Z-octadecenoyl)-sn-glycero-3-phosphate + ADP + H(+) [RHEA:40327]
  1-octadecanoyl-2-(9Z,12Z)-octadecadienoyl-sn-glycerol + ATP = 1-octadecanoyl-2-(9Z,12Z-octadecadienoyl)-sn-glycero-3-phosphate + ADP + H(+) [RHEA:40339]
  1-hexadecanoyl-2-(5Z,8Z,11Z,14Z-eicosatetraenoyl)-sn-glycerol + ATP = 1-hexadecanoyl-2-(5Z,8Z,11Z,14Z-eicosatetraenoyl)-sn-glycero-3-phosphate + ADP + H(+) [RHEA:40335]
  1-eicosanoyl-2-(5Z,8Z,11Z,14Z)-eicosatetraenoyl-sn-glycerol + ATP = 1-eicosanoyl-2-(5Z,8Z,11Z,14Z)-eicosatetraenoyl-sn-glycero-3-phosphate + ADP + H(+) [RHEA:40331]
  1,2-di-(5Z,8Z,11Z,14Z)-eicosatetraenoyl-sn-glycerol + ATP = 1,2-di-(5Z,8Z,11Z,14Z)-eicosatetraenoyl-sn-glycero-3-phosphate + ADP + H(+) [RHEA:40351]
  1,2-di-(9Z,12Z-octadecadienoyl)-sn-glycerol + ATP = 1,2-di-(9Z,12Z-octadecadienoyl)-sn-glycero-3-phosphate + ADP + H(+) [RHEA:40355]
Member: retinol O-fatty-acyltransferase (EC 2.3.1.76); diacylglycerol O-acyltransferase (EC 2.3.1.20). Genes: DGAT1 (A0A6J2DLS6)
  2-(9Z-octadecenoyl)-glycerol + (9Z)-octadecenoyl-CoA = 1,2-di-(9Z-octadecenoyl)-sn-glycerol + CoA [RHEA:37911]
  1-(9Z-octadecenoyl)-glycerol + (9Z)-octadecenoyl-CoA = 1,2-di-(9Z-octadecenoyl)-glycerol + CoA [RHEA:37915]
  1-O-(9Z-octadecyl)-3-(9Z-octadecenoyl)-glycerol + (9Z)-octadecenoyl-CoA = 1-O-(9Z-octadecenyl)-2,3-di-(9Z-octadecenoyl)glycerol + CoA [RHEA:55344]
  1-O-(9Z-octadecenyl)-glycerol + (9Z)-octadecenoyl-CoA = 1-O-(9Z-octadecyl)-3-(9Z-octadecenoyl)-glycerol + CoA [RHEA:55340]
  all-trans-retinol + an acyl-CoA = an all-trans-retinyl ester + CoA [RHEA:11488]
  1,2-di-(9Z-octadecenoyl)-sn-glycerol + (9Z)-octadecenoyl-CoA = 1,2,3-tri-(9Z-octadecenoyl)-glycerol + CoA [RHEA:38219]
  hexadecan-1-ol + hexadecanoyl-CoA = hexadecyl hexadecanoate + CoA [RHEA:38167]
  1,2-di-(9Z-octadecenoyl)-sn-glycerol + hexadecanoyl-CoA = 1,2-di-(9Z)-octadecenoyl-3-hexadecanoyl-sn-glycerol + CoA [RHEA:38163]
  1-octadecanoyl-2-(5Z,8Z,11Z,14Z-eicosatetraenoyl)-sn-glycerol + (9Z)-octadecenoyl-CoA = 1-octadecanoyl-2-(5Z,8Z,11Z,14Z)-eicosatetraenoyl-3-(9Z)-octadecenoyl-sn-glycerol + CoA [RHEA:38307]
  1,2-di-(9Z-octadecenoyl)-glycerol + (9Z)-octadecenoate + H(+) = 1,2,3-tri-(9Z-octadecenoyl)-glycerol + H2O [RHEA:38379]
  2,3-di-(9Z)-octadecenoyl-sn-glycerol + (9Z)-octadecenoyl-CoA = 1,2,3-tri-(9Z-octadecenoyl)-glycerol + CoA [RHEA:38439]
  1,3-di-(9Z-octadecenoyl)-glycerol + (9Z)-octadecenoyl-CoA = 1,2,3-tri-(9Z-octadecenoyl)-glycerol + CoA [RHEA:38435]
  2-(9Z-octadecenoyl)-glycerol + hexadecanoyl-CoA = 1-hexadecanoyl-2-(9Z-octadecenoyl)-sn-glycerol + CoA [RHEA:38071]
  an acyl-CoA + a 1,2-diacyl-sn-glycerol = a triacyl-sn-glycerol + CoA [RHEA:10868]
  hexadecane-1,2-diol + hexadecanoyl-CoA = 2-hydroxyhexadecyl hexadecanoate + CoA [RHEA:38171]
  all-trans-retinol + hexadecanoyl-CoA = all-trans-retinyl hexadecanoate + CoA [RHEA:38175]
  13-cis-retinol + hexadecanoyl-CoA = 13-cis-retinyl hexadecanoate + CoA [RHEA:55296]
  hexadecane-1,2-diol + 2 hexadecanoyl-CoA = 1,2-O,O-dihexadecanoyl-1,2-hexadecanediol + 2 CoA [RHEA:38211]
Member: retinol O-fatty-acyltransferase (EC 2.3.1.76); diacylglycerol O-acyltransferase (EC 2.3.1.20). Genes: DGAT1 (A0A6J2DQZ4)
  hexadecan-1-ol + hexadecanoyl-CoA = hexadecyl hexadecanoate + CoA [RHEA:38167]
  hexadecane-1,2-diol + hexadecanoyl-CoA = 2-hydroxyhexadecyl hexadecanoate + CoA [RHEA:38171]
  1,3-di-(9Z-octadecenoyl)-glycerol + (9Z)-octadecenoyl-CoA = 1,2,3-tri-(9Z-octadecenoyl)-glycerol + CoA [RHEA:38435]
  13-cis-retinol + hexadecanoyl-CoA = 13-cis-retinyl hexadecanoate + CoA [RHEA:55296]
  all-trans-retinol + an acyl-CoA = an all-trans-retinyl ester + CoA [RHEA:11488]
  2-(9Z-octadecenoyl)-glycerol + hexadecanoyl-CoA = 1-hexadecanoyl-2-(9Z-octadecenoyl)-sn-glycerol + CoA [RHEA:38071]
  1-O-(9Z-octadecenyl)-glycerol + (9Z)-octadecenoyl-CoA = 1-O-(9Z-octadecyl)-3-(9Z-octadecenoyl)-glycerol + CoA [RHEA:55340]
  hexadecane-1,2-diol + 2 hexadecanoyl-CoA = 1,2-O,O-dihexadecanoyl-1,2-hexadecanediol + 2 CoA [RHEA:38211]
  an acyl-CoA + a 1,2-diacyl-sn-glycerol = a triacyl-sn-glycerol + CoA [RHEA:10868]
  1,2-di-(9Z-octadecenoyl)-glycerol + (9Z)-octadecenoate + H(+) = 1,2,3-tri-(9Z-octadecenoyl)-glycerol + H2O [RHEA:38379]
  1-O-(9Z-octadecyl)-3-(9Z-octadecenoyl)-glycerol + (9Z)-octadecenoyl-CoA = 1-O-(9Z-octadecenyl)-2,3-di-(9Z-octadecenoyl)glycerol + CoA [RHEA:55344]
  all-trans-retinol + hexadecanoyl-CoA = all-trans-retinyl hexadecanoate + CoA [RHEA:38175]
  2-(9Z-octadecenoyl)-glycerol + (9Z)-octadecenoyl-CoA = 1,2-di-(9Z-octadecenoyl)-sn-glycerol + CoA [RHEA:37911]
  1-(9Z-octadecenoyl)-glycerol + (9Z)-octadecenoyl-CoA = 1,2-di-(9Z-octadecenoyl)-glycerol + CoA [RHEA:37915]
  1,2-di-(9Z-octadecenoyl)-sn-glycerol + (9Z)-octadecenoyl-CoA = 1,2,3-tri-(9Z-octadecenoyl)-glycerol + CoA [RHEA:38219]
  2,3-di-(9Z)-octadecenoyl-sn-glycerol + (9Z)-octadecenoyl-CoA = 1,2,3-tri-(9Z-octadecenoyl)-glycerol + CoA [RHEA:38439]
  1-octadecanoyl-2-(5Z,8Z,11Z,14Z-eicosatetraenoyl)-sn-glycerol + (9Z)-octadecenoyl-CoA = 1-octadecanoyl-2-(5Z,8Z,11Z,14Z)-eicosatetraenoyl-3-(9Z)-octadecenoyl-sn-glycerol + CoA [RHEA:38307]
  1,2-di-(9Z-octadecenoyl)-sn-glycerol + hexadecanoyl-CoA = 1,2-di-(9Z)-octadecenoyl-3-hexadecanoyl-sn-glycerol + CoA [RHEA:38163]
Member: retinol O-fatty-acyltransferase (EC 2.3.1.76); diacylglycerol O-acyltransferase (EC 2.3.1.20). Genes: DGAT1 (A0A6J2DLS2)
  hexadecane-1,2-diol + 2 hexadecanoyl-CoA = 1,2-O,O-dihexadecanoyl-1,2-hexadecanediol + 2 CoA [RHEA:38211]
  1-octadecanoyl-2-(5Z,8Z,11Z,14Z-eicosatetraenoyl)-sn-glycerol + (9Z)-octadecenoyl-CoA = 1-octadecanoyl-2-(5Z,8Z,11Z,14Z)-eicosatetraenoyl-3-(9Z)-octadecenoyl-sn-glycerol + CoA [RHEA:38307]
  1-O-(9Z-octadecenyl)-glycerol + (9Z)-octadecenoyl-CoA = 1-O-(9Z-octadecyl)-3-(9Z-octadecenoyl)-glycerol + CoA [RHEA:55340]
  hexadecane-1,2-diol + hexadecanoyl-CoA = 2-hydroxyhexadecyl hexadecanoate + CoA [RHEA:38171]
  hexadecan-1-ol + hexadecanoyl-CoA = hexadecyl hexadecanoate + CoA [RHEA:38167]
  all-trans-retinol + an acyl-CoA = an all-trans-retinyl ester + CoA [RHEA:11488]
  1,2-di-(9Z-octadecenoyl)-sn-glycerol + (9Z)-octadecenoyl-CoA = 1,2,3-tri-(9Z-octadecenoyl)-glycerol + CoA [RHEA:38219]
  13-cis-retinol + hexadecanoyl-CoA = 13-cis-retinyl hexadecanoate + CoA [RHEA:55296]
  all-trans-retinol + hexadecanoyl-CoA = all-trans-retinyl hexadecanoate + CoA [RHEA:38175]
  an acyl-CoA + a 1,2-diacyl-sn-glycerol = a triacyl-sn-glycerol + CoA [RHEA:10868]
  2-(9Z-octadecenoyl)-glycerol + hexadecanoyl-CoA = 1-hexadecanoyl-2-(9Z-octadecenoyl)-sn-glycerol + CoA [RHEA:38071]
  1-O-(9Z-octadecyl)-3-(9Z-octadecenoyl)-glycerol + (9Z)-octadecenoyl-CoA = 1-O-(9Z-octadecenyl)-2,3-di-(9Z-octadecenoyl)glycerol + CoA [RHEA:55344]
  2-(9Z-octadecenoyl)-glycerol + (9Z)-octadecenoyl-CoA = 1,2-di-(9Z-octadecenoyl)-sn-glycerol + CoA [RHEA:37911]
  1-(9Z-octadecenoyl)-glycerol + (9Z)-octadecenoyl-CoA = 1,2-di-(9Z-octadecenoyl)-glycerol + CoA [RHEA:37915]
  1,2-di-(9Z-octadecenoyl)-glycerol + (9Z)-octadecenoate + H(+) = 1,2,3-tri-(9Z-octadecenoyl)-glycerol + H2O [RHEA:38379]
  2,3-di-(9Z)-octadecenoyl-sn-glycerol + (9Z)-octadecenoyl-CoA = 1,2,3-tri-(9Z-octadecenoyl)-glycerol + CoA [RHEA:38439]
  1,2-di-(9Z-octadecenoyl)-sn-glycerol + hexadecanoyl-CoA = 1,2-di-(9Z)-octadecenoyl-3-hexadecanoyl-sn-glycerol + CoA [RHEA:38163]
  1,3-di-(9Z-octadecenoyl)-glycerol + (9Z)-octadecenoyl-CoA = 1,2,3-tri-(9Z-octadecenoyl)-glycerol + CoA [RHEA:38435]
Member: diacylglycerol kinase (ATP) (EC 2.7.1.107). Genes: DGKH (A0A6J2CKT4), DGKD (A0A6P9F950)
  1,2-di-(9Z-octadecenoyl)-sn-glycerol + ATP = 1,2-di-(9Z-octadecenoyl)-sn-glycero-3-phosphate + ADP + H(+) [RHEA:40327]
  a 1,2-diacyl-sn-glycerol + ATP = a 1,2-diacyl-sn-glycero-3-phosphate + ADP + H(+) [RHEA:10272]
Member: diacylglycerol kinase (ATP) (EC 2.7.1.107); acylglycerol kinase (EC 2.7.1.94); ceramide kinase (EC 2.7.1.138). Genes: AGK (A0A6J2BKD5)
  1,2-di-(9Z-octadecenoyl)-sn-glycerol + ATP = 1,2-di-(9Z-octadecenoyl)-sn-glycero-3-phosphate + ADP + H(+) [RHEA:40327]
  a 1,2-diacyl-sn-glycerol + ATP = a 1,2-diacyl-sn-glycero-3-phosphate + ADP + H(+) [RHEA:10272]
  a monoacylglycerol + ATP = a monoacyl-sn-glycero-3-phosphate + ADP + H(+) [RHEA:19293]
  a 1-acyl-sn-glycerol + ATP = a 1-acyl-sn-glycero-3-phosphate + ADP + H(+) [RHEA:33747]
  1-(5Z,8Z,11Z,14Z-eicosatetraenoyl)-sn-glycerol + ATP = 1-(5Z,8Z,11Z,14Z-eicosatetraenoyl)-sn-glycero-3-phosphate + ADP + H(+) [RHEA:43328]
  an N-acylsphing-4-enine + ATP = an N-acylsphing-4-enine 1-phosphate + ADP + H(+) [RHEA:17929]
  1-(9Z-octadecenoyl)-sn-glycerol + ATP = 1-(9Z-octadecenoyl)-sn-glycero-3-phosphate + ADP + H(+) [RHEA:41079]
  1-hexadecanoyl-sn-glycerol + ATP = 1-hexadecanoyl-sn-glycero-3-phosphate + ADP + H(+) [RHEA:43308]
  N-(hexanoyl)sphing-4-enine + ATP = N-hexanoylsphing-4-enine 1-phosphate + ADP + H(+) [RHEA:43312]
  2-(5Z,8Z,11Z,14Z-eicosatetraenoyl)-glycerol + ATP = 2-(5Z,8Z,11Z,14Z-eicosatetraenoyl)-sn-glycero-3-phosphate + ADP + H(+) [RHEA:43316]
  a 2-acylglycerol + ATP = a 2-acyl-sn-glycerol 3-phosphate + ADP + H(+) [RHEA:39847]
Member: diacylglycerol kinase (ATP) (EC 2.7.1.107). Genes: DGKI (A0A6J2BC78)
  1,2-di-(9Z-octadecenoyl)-sn-glycerol + ATP = 1,2-di-(9Z-octadecenoyl)-sn-glycero-3-phosphate + ADP + H(+) [RHEA:40327]
  a 1,2-diacyl-sn-glycerol + ATP = a 1,2-diacyl-sn-glycero-3-phosphate + ADP + H(+) [RHEA:10272]
  1-octadecanoyl-2-(5Z,8Z,11Z,14Z-eicosatetraenoyl)-sn-glycerol + ATP = 1-octadecanoyl-2-(5Z,8Z,11Z,14Z-eicosatetraenoyl)-sn-glycero-3-phosphate + ADP + H(+) [RHEA:40323]
Member: diacylglycerol kinase (ATP) (EC 2.7.1.107). Genes: DGKI (A0A6J2BC88)
  1,2-di-(9Z-octadecenoyl)-sn-glycerol + ATP = 1,2-di-(9Z-octadecenoyl)-sn-glycero-3-phosphate + ADP + H(+) [RHEA:40327]
  a 1,2-diacyl-sn-glycerol + ATP = a 1,2-diacyl-sn-glycero-3-phosphate + ADP + H(+) [RHEA:10272]
  1-octadecanoyl-2-(5Z,8Z,11Z,14Z-eicosatetraenoyl)-sn-glycerol + ATP = 1-octadecanoyl-2-(5Z,8Z,11Z,14Z-eicosatetraenoyl)-sn-glycero-3-phosphate + ADP + H(+) [RHEA:40323]
  1-octadecanoyl-2-(9Z,12Z)-octadecadienoyl-sn-glycerol + ATP = 1-octadecanoyl-2-(9Z,12Z-octadecadienoyl)-sn-glycero-3-phosphate + ADP + H(+) [RHEA:40339]
Member: diacylglycerol kinase (ATP) (EC 2.7.1.107); alkylglycerol kinase (EC 2.7.1.93). Genes: DGKQ (A0A6J2DBH3)
  1,2-di-(9Z-octadecenoyl)-sn-glycerol + ATP = 1,2-di-(9Z-octadecenoyl)-sn-glycero-3-phosphate + ADP + H(+) [RHEA:40327]
  a 1,2-diacyl-sn-glycerol + ATP = a 1,2-diacyl-sn-glycero-3-phosphate + ADP + H(+) [RHEA:10272]
  1-octadecanoyl-2-(5Z,8Z,11Z,14Z-eicosatetraenoyl)-sn-glycerol + ATP = 1-octadecanoyl-2-(5Z,8Z,11Z,14Z-eicosatetraenoyl)-sn-glycero-3-phosphate + ADP + H(+) [RHEA:40323]
  1-O-hexadecyl-2-acetyl-sn-glycerol + ATP = 1-O-hexadecyl-2-acetyl-sn-glycero-3-phosphate + ADP + H(+) [RHEA:41676]
  1-O-hexadecyl-sn-glycerol + ATP = 1-O-hexadecyl-sn-glycero-3-phosphate + ADP + H(+) [RHEA:41672]
  1-O-alkyl-2-acyl-sn-glycerol + ATP = 1-O-alkyl-2-acyl-sn-glycero-3-phosphate + ADP + H(+) [RHEA:44072]
  a 1-O-alkyl-sn-glycerol + ATP = a 1-O-alkyl-sn-glycero-3-phosphate + ADP + H(+) [RHEA:16937]
Member: diacylglycerol kinase (ATP) (EC 2.7.1.107). Genes: DGKB (A0A6J2BEV3), DGKG (A0A6J2CDX6)
  1,2-di-(9Z-octadecenoyl)-sn-glycerol + ATP = 1,2-di-(9Z-octadecenoyl)-sn-glycero-3-phosphate + ADP + H(+) [RHEA:40327]
  a 1,2-diacyl-sn-glycerol + ATP = a 1,2-diacyl-sn-glycero-3-phosphate + ADP + H(+) [RHEA:10272]
  1-octadecanoyl-2-(5Z,8Z,11Z,14Z-eicosatetraenoyl)-sn-glycerol + ATP = 1-octadecanoyl-2-(5Z,8Z,11Z,14Z-eicosatetraenoyl)-sn-glycero-3-phosphate + ADP + H(+) [RHEA:40323]
  1,2-didecanoyl-sn-glycerol + ATP = 1,2-didecanoyl-sn-glycero-3-phosphate + ADP + H(+) [RHEA:43428]
  1-octadecanoyl-2-(9Z,12Z)-octadecadienoyl-sn-glycerol + ATP = 1-octadecanoyl-2-(9Z,12Z-octadecadienoyl)-sn-glycero-3-phosphate + ADP + H(+) [RHEA:40339]
Member: diacylglycerol kinase (ATP) (EC 2.7.1.107); alkylglycerol kinase (EC 2.7.1.93). Genes: DGKZ (A0A6P9EZL7)
  1,2-di-(9Z-octadecenoyl)-sn-glycerol + ATP = 1,2-di-(9Z-octadecenoyl)-sn-glycero-3-phosphate + ADP + H(+) [RHEA:40327]
  a 1,2-diacyl-sn-glycerol + ATP = a 1,2-diacyl-sn-glycero-3-phosphate + ADP + H(+) [RHEA:10272]
  1-octadecanoyl-2-(5Z,8Z,11Z,14Z-eicosatetraenoyl)-sn-glycerol + ATP = 1-octadecanoyl-2-(5Z,8Z,11Z,14Z-eicosatetraenoyl)-sn-glycero-3-phosphate + ADP + H(+) [RHEA:40323]
  1,2-didecanoyl-sn-glycerol + ATP = 1,2-didecanoyl-sn-glycero-3-phosphate + ADP + H(+) [RHEA:43428]
  1-O-hexadecyl-sn-glycerol + ATP = 1-O-hexadecyl-sn-glycero-3-phosphate + ADP + H(+) [RHEA:41672]
  a 1-O-alkyl-sn-glycerol + ATP = a 1-O-alkyl-sn-glycero-3-phosphate + ADP + H(+) [RHEA:16937]
  1-O-alkyl-2-acyl-sn-glycerol + ATP = 1-O-alkyl-2-acyl-sn-glycero-3-phosphate + ADP + H(+) [RHEA:44072]
  1-O-hexadecyl-2-acetyl-sn-glycerol + ATP = 1-O-hexadecyl-2-acetyl-sn-glycero-3-phosphate + ADP + H(+) [RHEA:41676]
  1-O-hexadecyl-2-(9Z-octadecenoyl)-sn-glycerol + ATP = 1-O-hexadecyl-2-(9Z-octadecenoyl)-sn-glycero-3-phosphate + ADP + H(+) [RHEA:40407]
  1-O-hexadecyl-2-(5Z,8Z,11Z,14Z-eicosatetraenoyl)-sn-glycerol + ATP = 1-O-hexadecyl-2-(5Z,8Z,11Z,14Z-eicosatetraenoyl)-sn-glycero-3-phosphate + ADP + H(+) [RHEA:40403]
  1-hexadecanoyl-2-(9Z-octadecenoyl)-sn-glycerol + ATP = 1-hexadecanoyl-2-(9Z-octadecenoyl)-sn-glycero-3-phosphate + ADP + H(+) [RHEA:43416]
  1-hexadecanoyl-2-(5Z,8Z,11Z,14Z-eicosatetraenoyl)-sn-glycerol + ATP = 1-hexadecanoyl-2-(5Z,8Z,11Z,14Z-eicosatetraenoyl)-sn-glycero-3-phosphate + ADP + H(+) [RHEA:40335]
  1,2-di-(5Z,8Z,11Z,14Z)-eicosatetraenoyl-sn-glycerol + ATP = 1,2-di-(5Z,8Z,11Z,14Z)-eicosatetraenoyl-sn-glycero-3-phosphate + ADP + H(+) [RHEA:40351]
  1-eicosanoyl-2-(5Z,8Z,11Z,14Z)-eicosatetraenoyl-sn-glycerol + ATP = 1-eicosanoyl-2-(5Z,8Z,11Z,14Z)-eicosatetraenoyl-sn-glycero-3-phosphate + ADP + H(+) [RHEA:40331]
  1-octadecanoyl-2-(9Z-octadecenoyl)-sn-glycerol + ATP = 1-octadecanoyl-2-(9Z-octadecenoyl)-sn-glycero-3-phosphate + ADP + H(+) [RHEA:43424]
  1-(9Z-octadecenoyl)-2-hexadecanoyl-sn-glycerol + ATP = 1-(9Z)-octadecenoyl-2-hexadecanoyl-sn-glycero-3-phosphate + ADP + H(+) [RHEA:43420]
  1-octadecanoyl-2-(4Z,7Z,10Z,13Z,16Z,19Z-docosahexaenoyl)-sn-glycerol + ATP = 1-octadecanoyl-2-(4Z,7Z,10Z,13Z,16Z,19Z-docosahexaenoyl)-sn-glycero-3-phosphate + ADP + H(+) [RHEA:40359]
  1,2-ditetradecanoyl-sn-glycerol + ATP = 1,2-ditetradecanoyl-sn-glycero-3-phosphate + ADP + H(+) [RHEA:43444]
Member: diacylglycerol kinase (ATP) (EC 2.7.1.107); alkylglycerol kinase (EC 2.7.1.93). Genes: DGKA (A0A6J2CYE9)
  1,2-di-(9Z-octadecenoyl)-sn-glycerol + ATP = 1,2-di-(9Z-octadecenoyl)-sn-glycero-3-phosphate + ADP + H(+) [RHEA:40327]
  a 1,2-diacyl-sn-glycerol + ATP = a 1,2-diacyl-sn-glycero-3-phosphate + ADP + H(+) [RHEA:10272]
  1-octadecanoyl-2-(5Z,8Z,11Z,14Z-eicosatetraenoyl)-sn-glycerol + ATP = 1-octadecanoyl-2-(5Z,8Z,11Z,14Z-eicosatetraenoyl)-sn-glycero-3-phosphate + ADP + H(+) [RHEA:40323]
  1,2-didecanoyl-sn-glycerol + ATP = 1,2-didecanoyl-sn-glycero-3-phosphate + ADP + H(+) [RHEA:43428]
  1-O-hexadecyl-2-acetyl-sn-glycerol + ATP = 1-O-hexadecyl-2-acetyl-sn-glycero-3-phosphate + ADP + H(+) [RHEA:41676]
  1-O-hexadecyl-sn-glycerol + ATP = 1-O-hexadecyl-sn-glycero-3-phosphate + ADP + H(+) [RHEA:41672]
  a 1-O-alkyl-sn-glycerol + ATP = a 1-O-alkyl-sn-glycero-3-phosphate + ADP + H(+) [RHEA:16937]
  1-O-alkyl-2-acyl-sn-glycerol + ATP = 1-O-alkyl-2-acyl-sn-glycero-3-phosphate + ADP + H(+) [RHEA:44072]
  1-O-hexadecyl-2-(9Z-octadecenoyl)-sn-glycerol + ATP = 1-O-hexadecyl-2-(9Z-octadecenoyl)-sn-glycero-3-phosphate + ADP + H(+) [RHEA:40407]
  1-O-hexadecyl-2-(5Z,8Z,11Z,14Z-eicosatetraenoyl)-sn-glycerol + ATP = 1-O-hexadecyl-2-(5Z,8Z,11Z,14Z-eicosatetraenoyl)-sn-glycero-3-phosphate + ADP + H(+) [RHEA:40403]
  1-hexadecanoyl-2-(9Z-octadecenoyl)-sn-glycerol + ATP = 1-hexadecanoyl-2-(9Z-octadecenoyl)-sn-glycero-3-phosphate + ADP + H(+) [RHEA:43416]
  1,2-dihexadecanoyl-sn-glycerol + ATP = 1,2-dihexadecanoyl-sn-glycero-3-phosphate + ADP + H(+) [RHEA:63324]
  2-(9Z-octadecenoyl)-glycerol + ATP = 2-(9Z-octadecenoyl)-sn-glycero-3-phosphate + ADP + H(+) [RHEA:63328]
Member: diacylglycerol kinase (ATP) (EC 2.7.1.107); alkylglycerol kinase (EC 2.7.1.93). Genes: DGKQ (A0A6J2DGV5)
  1,2-di-(9Z-octadecenoyl)-sn-glycerol + ATP = 1,2-di-(9Z-octadecenoyl)-sn-glycero-3-phosphate + ADP + H(+) [RHEA:40327]
  a 1,2-diacyl-sn-glycerol + ATP = a 1,2-diacyl-sn-glycero-3-phosphate + ADP + H(+) [RHEA:10272]
  1-octadecanoyl-2-(5Z,8Z,11Z,14Z-eicosatetraenoyl)-sn-glycerol + ATP = 1-octadecanoyl-2-(5Z,8Z,11Z,14Z-eicosatetraenoyl)-sn-glycero-3-phosphate + ADP + H(+) [RHEA:40323]
  1-O-alkyl-2-acyl-sn-glycerol + ATP = 1-O-alkyl-2-acyl-sn-glycero-3-phosphate + ADP + H(+) [RHEA:44072]
  a 1-O-alkyl-sn-glycerol + ATP = a 1-O-alkyl-sn-glycero-3-phosphate + ADP + H(+) [RHEA:16937]
  1-O-hexadecyl-sn-glycerol + ATP = 1-O-hexadecyl-sn-glycero-3-phosphate + ADP + H(+) [RHEA:41672]
  1-O-hexadecyl-2-acetyl-sn-glycerol + ATP = 1-O-hexadecyl-2-acetyl-sn-glycero-3-phosphate + ADP + H(+) [RHEA:41676]
